Organism: Drosophila melanogaster

Inferred computationally, by protein orthology, from the curated human pathway; names of forms and residue numbers follow that pathway's proteins.

Steps (the source gives no order):

1. AWAT2 transfers PALM to 11cROL forming 11cRPALM
Reaction: RLBP1:11cROL + PALM-CoA → RLBP1:11cRPALM + CoA-SH
Location: cytosol
Enzyme or catalyst: Homologues of AWAT2 [endoplasmic reticulum membrane], retinol O-fatty-acyltransferase activity (EC 2.3.1.76)
Where:
  RLBP1:11cROL = complex of Homologues of RLBP1, 11cROL
  Homologues of RLBP1 = any of Cralbp(2-317), RLBP1 (CG10657)
  11cROL = 11-cis-retinol
  PALM-CoA = palmitoyl-CoA(4-)
  RLBP1:11cRPALM = complex of Homologues of RLBP1, 11cRPALM
  11cRPALM = 11-cis-retinyl palmitate
  CoA-SH = coenzyme A(4-)
  Homologues of AWAT2 = any of AWAT2 (CG1946), AWAT2 (CG1941), Dgat2(1-333)
PMID: 28096191, 16106050, 24799687

2. atRAL is reduced to atROL
Reaction: NADPH + atRAL + H+ → NADP+ + atROL
Location: cytosol
Enzyme or catalyst: Homologues of DHRS3 [photoreceptor outer segment membrane], all-trans-retinol dehydrogenase (NADP+) activity (EC 1.1.1.300)
Where:
  atRAL = all-trans-retinal
  atROL = all-trans-retinol
  Homologues of DHRS3 = any of DHRS3 (CG17121), DHRS3 (CG13833), DHRS3 (CG9265), firl(1-302), DHRS3 (CG15629), Ldsdh1(1-302)
PMID: 9705317

3. RLBP1 binds atROL to form RLBP1:atROL
Reaction: atROL + Homologues of RLBP1 → RLBP1:atROL
Location: cytosol
Where:
  RLBP1:atROL = complex of atROL, Homologues of RLBP1
PMID: 12367507, 9541407, 16128572, 19846785

Genes (11): CG10657, CG13833, CG15629, CG17121, CG1941, CG1946, CG9265, Cralbp, Dgat2, Ldsdh1, firl

Name of the pathway: The retinoid cycle in cones (daylight vision)
Reactome R-DME-2187335; GO: retinoid metabolic process (GO:0001523)

Parent pathway: Visual phototransduction

PMID: 22074927, 22074928, 21111842, 15384919